Urea cycle in Rhizobium rhizogenes K84

Class: Nitrogen metabolism. Proteins placed by automatic annotation (unreviewed entries).

Sub-pathway: L-ornithine and urea from L-arginine
Step 1 of 1: arginase (EC 3.5.3.1). Genes: rocF (Arad_4276, B9JBX2), rocF (Arad_14153, B9JPE8)
  L-arginine + H2O = urea + L-ornithine [RHEA:20569]
